Cell wall organisation > pectin > homogalacturonan > biosynthesis > methyltransferase (QUA)
Tarenaya hassleriana, MapMan bin assignment (PLAZA 5.0)

Identifier: 21.3.1.1.2
Parent bin: Cell wall organisation > pectin > homogalacturonan > biosynthesis

Genes assigned to this bin (1):
- THA.LOC104806188
